Organism: Thermaerobacter marianensis DSM 12885. Proteins placed by automatic annotation (unreviewed entries).

Sub-pathway: UDP from UMP (UMPK route)
Step 1 of 1: UMP kinase (EC 2.7.4.22). Genes: pyrH (Tmar_1005, E6SJQ5)
  UMP + ATP = UDP + ADP [RHEA:24400]

Sub-pathway: CTP from UDP
Step 2 of 2: CTP synthase (glutamine hydrolyzing) (EC 6.3.4.2). Genes: pyrG (Tmar_2338, E6SLH3)
  UTP + L-glutamine + ATP + H2O = CTP + L-glutamate + ADP + phosphate + 2 H(+) [RHEA:26426]
  UTP + NH4(+) + ATP = CTP + ADP + phosphate + 2 H(+) [RHEA:16597]
  L-glutamine + H2O = L-glutamate + NH4(+) [RHEA:15889]

Pathway: CTP biosynthesis via de novo pathway (pyrimidine metabolism) in Thermaerobacter marianensis DSM 12885.
